Organism: Frieseomelitta varia. Proteins placed by automatic annotation (unreviewed entries).

Sub-pathway: myo-inositol from D-glucose 6-phosphate
Step 1 of 2: inositol-3-phosphate synthase (EC 5.5.1.4). Genes: E2986_08148 (A0A833SKB7)
  D-glucose 6-phosphate = 1D-myo-inositol 3-phosphate [RHEA:10716]
Step 2 of 2: inositol-phosphate phosphatase (EC 3.1.3.25). Genes: E2986_07152 (A0A833RI13), E2986_12305 (A0A833S6J2), E2986_10892 (A0A833W8H1)
  a myo-inositol phosphate + H2O = myo-inositol + phosphate [RHEA:24056]

Pathway: myo-inositol biosynthesis (polyol metabolism) in Frieseomelitta varia.
